Organism: Corynebacterium comes. Proteins placed by automatic annotation (unreviewed entries).

Sub-pathway: 5-phospho-alpha-D-ribose 1-diphosphate from D-ribose 5-phosphate (route I)
Step 1 of 1: ribose-phosphate diphosphokinase (EC 2.7.6.1). Genes: prs (CETAM_04115, A0A6B8VZH5)
  D-ribose 5-phosphate + ATP = 5-phospho-alpha-D-ribose 1-diphosphate + AMP + H(+) [RHEA:15609]

Pathway: 5-phospho-alpha-D-ribose 1-diphosphate biosynthesis (metabolic intermediate biosynthesis) in Corynebacterium comes.
